# Quorum sensing - Corynebacterium sp. SCR221107
KEGG pathway cors02024
Organism: Corynebacterium sp. SCR221107 (Prokaryotes > Bacteria > Actinomycetota > Corynebacterium)
Genes are placed on KEGG's reference pathway by orthology. The organism may not use every step.
Class: Cellular Processes > Cellular community - prokaryotes

Quorum sensing (QS) is a regulatory system that allows bacteria to share information about cell density and adjust gene expression accordingly. All QS bacteria produce and release chemical signal molecules called autoinducers (AIs) that increase in concentration as a function of cell density. The most commonly studied AIs belong to one of the following three categories: acylated homoserine lactones, also referred to as AI-1, used by Gram-negative bacteria; peptide signals, used by Gram-positive bacteria; and AI-2, used by both Gram-negative and Gram-positive bacteria. QS can be divided into at least 4 steps: production of AIs by the bacterial cell; release of AIs, either actively or passively, into the surrounding environment; recognition of AIs by specific receptors; and leading to changes in gene regulation once they exceed a threshold concentration. The processes controlled by QS include virulence, competence, conjugation, antibiotic production, motility, sporulation, and biofilm formation.

[Genes]
- PAB09_13030: anthranilate synthase component 1 [K01657; EC 4.1.3.27]
- PAB09_13035: anthranilate synthase component II [K01658; EC 4.1.3.27]
- PAB09_08950: 3-deoxy-7-phosphoheptulonate synthase class II [K01626; EC 2.5.1.54]
- PAB09_10080: response regulator transcription factor [K07666]
- PAB09_01730: long-chain-fatty-acid--CoA ligase [K01897; EC 6.2.1.3]
- PAB09_09630: long-chain fatty acid--CoA ligase [K01897; EC 6.2.1.3]
- PAB09_01420: Crp/Fnr family transcriptional regulator [K10914]
- ribD (PAB09_07410): (GenBank) bifunctional diaminohydroxyphosphoribosylaminopyrimidine deaminase/5-amino-6-(5-phosphoribosylamino)uracil reductase RibD [K11752; EC 3.5.4.26, 1.1.1.193]
- PAB09_10035: DMT family transporter [K09936]
- PAB09_05125: ABC transporter substrate-binding protein [K15580]
- PAB09_05130: ABC transporter permease [K15581]
- PAB09_05135: ABC transporter permease [K15582]
- PAB09_05140: ABC transporter ATP-binding protein [K10823]
- PAB09_03780: TIGR04028 family ABC transporter substrate-binding protein [K02035]
- PAB09_05150: ABC transporter substrate-binding protein [K02035]
- PAB09_07650: ABC transporter substrate-binding protein [K02035]
- PAB09_09710: ABC transporter substrate-binding protein [K02035]
- PAB09_10230: ABC transporter substrate-binding protein [K02035]
- PAB09_11000: ABC transporter substrate-binding protein [K02035]
- PAB09_03775: ABC transporter permease [K02033]
- PAB09_05145: ABC transporter permease subunit [K02033]
- PAB09_09715: ABC transporter permease [K02033]
- PAB09_10225: ABC transporter permease [K02033]
- PAB09_11005: ABC transporter permease [K02033]
- PAB09_03770: ABC transporter permease [K02034]
- PAB09_09720: ABC transporter permease [K02034]
- PAB09_10220: ABC transporter permease [K02034]
- PAB09_11010: ABC transporter permease [K02034]
- PAB09_03765: ABC transporter ATP-binding protein [K02031]
- PAB09_09725: ABC transporter ATP-binding protein [K02031]
- PAB09_10215: ATP-binding cassette domain-containing protein [K02031]
- PAB09_11015: ABC transporter ATP-binding protein [K02031]
- yidC (PAB09_12455): (GenBank) membrane protein insertase YidC [K03217]
- yidC (PAB09_13190): (GenBank) membrane protein insertase YidC [K03217]
- PAB09_02045: S8 family serine peptidase [K14645; EC 3.4.21.-]
- secE (PAB09_02005): (GenBank) preprotein translocase subunit SecE [K03073]
- secG (PAB09_07345): (GenBank) preprotein translocase subunit SecG [K03075]
- secY (PAB09_02465): (GenBank) preprotein translocase subunit SecY [K03076]
- yajC (PAB09_07665): (GenBank) preprotein translocase subunit YajC [K03210]
- secA (PAB09_03185): (GenBank) preprotein translocase subunit SecA [K03070; EC 7.4.2.8]
- secA2 (PAB09_06755): (GenBank) accessory Sec system translocase SecA2 [K03070; EC 7.4.2.8]
- ftsY (PAB09_08515): (GenBank) signal recognition particle-docking protein FtsY [K03110]
- ffh (PAB09_08495): (GenBank) signal recognition particle protein [K03106; EC 3.6.5.4]
